A KEGG organism pathway
Organism: Legionella adelaidensis (Prokaryotes > Bacteria > other Gammaproteobacteria > Legionella)
Derived from the reference map by orthology, which does not show that the pathway is active here.

[Genes]
  ddpX (NCTC12735_01374): D-alanyl-D-alanine dipeptidase [K08641; EC 3.4.13.22]
  ddlA (NCTC12735_00648): D-alanine--D-alanine ligase [K01921; EC 6.3.2.4]
  alr (NCTC12735_00844): alanine racemase [K01775; EC 5.1.1.1]
  murG (NCTC12735_01404): UDP-N-acetylglucosamine-N-acetylmuramyl-(pentapeptide) pyrophosphoryl-undecaprenol N-acetylglucosamine transferase [K02563; EC 2.4.1.227]

The pathway described above: Vancomycin resistance - Legionella adelaidensis
KEGG pathway ladl01502
Class: Human Diseases > Drug resistance: antimicrobial
